Organism: Proteus mirabilis ATCC 29906
Category: Metabolite Pathway / Metabolic
Propagated by homology from SMP0002040

Summary:
Uracil is a pyrimidine nucleobase found in RNA, and can be used as a source of nitrogen for E. coli. There are at least three pathways through which uracil is degraded. This one begins with uracil, which originates from purine degradation. The putative monooxygenase enzyme rutA catalyzes the breakdown of uracil into peroxyaminoacrylate, using FMNH2 as a cofactor. Peroxyaminoacrylate is then broken down into both carbamic acid and 3-aminoacrylate following the addition of a water molecule by the putative isochorismatase family protein rutB. Carbamic acid can then spontaneously, with the addition of a hydrogen ion, split into an ammonium ion and a molecule of carbon dioxide. 3-aminoacrylate, on the other hand, is catalyzed by the UPF0076 protein rutC to form 2-aminoacrylic acid. This compound enters into a reaction catalyzed by protein rutD, which adds a water molecule and hydrogen ion and forms malonic semialdehyde with ammonium being a byproduct. Finally, the putative NADH dehydrogenase/NAD(P)H nitroreductase rutE complex converts malonic semialdehyde into hydroxypropionic acid, which is then used to form other necessary chemicals. The ammonium ions produced will be the important source of nitrogen for the bacteria.

Compounds and other labels in the diagram:
2-Aminoacrylic acid; 3-Aminoacrylate; Ammonium; an unknown oxidized electron acceptor; an unknown reduced electron acceptor; Carbamic acid; Carbon dioxide; Flavin Mononucleotide; FMNH2; Hydrogen Ion; Hydroxypropionic acid; Malonic semialdehyde; NADP; NADPH; Oxygen; Peroxyaminoacrylate; Uracil; Water

Pathway: Uracil Degradation III (SMP0471777, PW492503)